# Multi-process regulation > retrograde signalling > transcription factor (ANAC13/17)

Organism: Lotus japonicus
Source: MapMan bin assignment (MapMan store resource 543)

Genes assigned to this bin (1):
- lotjagi5g1v0284600

Identifier: 27.15.4
Parent bin: Multi-process regulation > retrograde signalling
